Organism: Streptomyces malaysiensis. Proteins placed by automatic annotation (unreviewed entries).

Member: apolipoprotein N-acyltransferase (EC 2.3.1.269). Genes: lnt (SMF913_27028, A0A2J7YU55), lnt (SMF913_11350, A0A2J7Z4X9)
  N-terminal S-1,2-diacyl-sn-glyceryl-L-cysteinyl-[lipoprotein] + a glycerophospholipid = N-acyl-S-1,2-diacyl-sn-glyceryl-L-cysteinyl-[lipoprotein] + a 2-acyl-sn-glycero-3-phospholipid + H(+) [RHEA:48228]

Pathway: lipoprotein biosynthesis (N-acyl transfer) (protein modification) in Streptomyces malaysiensis.
